Bacterial cellulose biosynthesis in Aliirhizobium wenxiniae

Class: Glycan metabolism. Proteins placed by automatic annotation (unreviewed entries).

Member: cellulose synthase (UDP-forming) (EC 2.4.1.12). Genes: HNQ72_002608 (A0A7X0CZV7)
  [(1->4)-beta-D-glucosyl](n) + UDP-alpha-D-glucose = [(1->4)-beta-D-glucosyl](n+1) + UDP + H(+) [RHEA:19929]
Other members. Genes: HNQ72_002609 (A0A7X0D0R9)
